Purine metabolism - Massilia sp. WG5
KEGG pathway masw00230
Organism: Massilia sp. WG5 (Prokaryotes > Bacteria > Betaproteobacteria > Massilia)
Derived from the reference map by orthology, which does not show that the pathway is active here.
Class: Metabolism > Nucleotide metabolism

[De novo purine biosynthesis, PRPP + glutamine => IMP (module M00048, complete in this genome)]
Step 1: 5-Phospho-alpha-D-ribose 1-diphosphate + L-Glutamine => 5-Phosphoribosylamine. 5-Phosphoribosylamine + Diphosphate + L-Glutamate <=> L-Glutamine + 5-Phospho-alpha-D-ribose 1-diphosphate + H2O (R01072, EC 2.4.2.14). Catalysed by amidophosphoribosyltransferase: AM586_21135.
Step 2: 5-Phosphoribosylamine => 5'-Phosphoribosylglycinamide. ATP + 5-Phosphoribosylamine + Glycine <=> ADP + Orthophosphate + 5'-Phosphoribosylglycinamide (R04144, EC 6.3.4.13). Catalysed by phosphoribosylamine---glycine ligase: AM586_23585.
Step 3: 5'-Phosphoribosylglycinamide => 5'-Phosphoribosyl-N-formylglycinamide. 10-Formyltetrahydrofolate + 5'-Phosphoribosylglycinamide <=> Tetrahydrofolate + 5'-Phosphoribosyl-N-formylglycinamide (R04325, EC 2.1.2.2). Catalysed by phosphoribosylglycinamide formyltransferase 1: AM586_22870. Alternatively: Formate + ATP + 5'-Phosphoribosylglycinamide <=> ADP + Orthophosphate + 5'-Phosphoribosyl-N-formylglycinamide (R06974, EC 6.3.1.21). Catalysed by phosphoribosylglycinamide formyltransferase 2: AM586_20345.
Step 4: 5'-Phosphoribosyl-N-formylglycinamide => 2-(Formamido)-N1-(5'-phosphoribosyl)acetamidine. ATP + 5'-Phosphoribosyl-N-formylglycinamide + L-Glutamine + H2O <=> ADP + Orthophosphate + 2-(Formamido)-N1-(5'-phosphoribosyl)acetamidine + L-Glutamate (R04463, EC 6.3.5.3). Catalysed by phosphoribosylformylglycinamidine synthase: AM586_14475.
Step 5: 2-(Formamido)-N1-(5'-phosphoribosyl)acetamidine => Aminoimidazole ribotide. ATP + 2-(Formamido)-N1-(5'-phosphoribosyl)acetamidine <=> ADP + Orthophosphate + Aminoimidazole ribotide (R04208, EC 6.3.3.1). Catalysed by phosphoribosylformylglycinamidine cyclo-ligase: AM586_25430.
Step 6: Aminoimidazole ribotide => 5-Carboxyamino-1-(5-phospho-D-ribosyl)imidazole. ATP + Aminoimidazole ribotide + HCO3- <=> ADP + Orthophosphate + 5-Carboxyamino-1-(5-phospho-D-ribosyl)imidazole (R07404, EC 6.3.4.18). Catalysed by 5-(carboxyamino)imidazole ribonucleotide synthase: AM586_25275.
Step 7: 5-Carboxyamino-1-(5-phospho-D-ribosyl)imidazole <=> 1-(5-Phospho-D-ribosyl)-5-amino-4-imidazolecarboxylate (R07405, EC 5.4.99.18). Catalysed by 5-(carboxyamino)imidazole ribonucleotide mutase: AM586_25280.
Step 8: 1-(5-Phospho-D-ribosyl)-5-amino-4-imidazolecarboxylate <=> 1-(5'-Phosphoribosyl)-5-amino-4-(N-succinocarboxamide)-imidazole. ATP + 1-(5-Phospho-D-ribosyl)-5-amino-4-imidazolecarboxylate + L-Aspartate <=> ADP + Orthophosphate + 1-(5'-Phosphoribosyl)-5-amino-4-(N-succinocarboxamide)-imidazole (R04591, EC 6.3.2.6). Catalysed by phosphoribosylaminoimidazole-succinocarboxamide synthase: AM586_25285.
Step 9: 1-(5'-Phosphoribosyl)-5-amino-4-(N-succinocarboxamide)-imidazole <=> 1-(5'-Phosphoribosyl)-5-amino-4-imidazolecarboxamide. 1-(5'-Phosphoribosyl)-5-amino-4-(N-succinocarboxamide)-imidazole <=> Fumarate + 1-(5'-Phosphoribosyl)-5-amino-4-imidazolecarboxamide (R04559, EC 4.3.2.2). Catalysed by adenylosuccinate lyase: AM586_26135.
Step 10: 1-(5'-Phosphoribosyl)-5-amino-4-imidazolecarboxamide => 1-(5'-Phosphoribosyl)-5-formamido-4-imidazolecarboxamide. 10-Formyltetrahydrofolate + 1-(5'-Phosphoribosyl)-5-amino-4-imidazolecarboxamide <=> Tetrahydrofolate + 1-(5'-Phosphoribosyl)-5-formamido-4-imidazolecarboxamide (R04560, EC 2.1.2.3). Catalysed by phosphoribosylaminoimidazolecarboxamide formyltransferase / IMP cyclohydrolase: purH (AM586_05095).
Step 11: 1-(5'-Phosphoribosyl)-5-formamido-4-imidazolecarboxamide <=> IMP. IMP + H2O <=> 1-(5'-Phosphoribosyl)-5-formamido-4-imidazolecarboxamide (R01127, EC 3.5.4.10). Catalysed by phosphoribosylaminoimidazolecarboxamide formyltransferase / IMP cyclohydrolase: purH.

[Adenine ribonucleotide degradation, AMP => Urate (module M00958, complete in this genome)]
Step 1: AMP => IMP. Reaction R00181. No gene is listed for this step.
Step 2: IMP => Inosine. IMP + H2O <=> Inosine + Orthophosphate (R01126, EC 3.1.3.5). Catalysed by 5'-nucleotidase: AM586_05970, AM586_09305; 5'/3'-nucleotidase: AM586_20550.
Step 3: From the substrate of step 1: AMP => Adenosine. AMP + H2O <=> Adenosine + Orthophosphate (R00183, EC 3.1.3.5). Catalysed by 5'-nucleotidase: AM586_05970, AM586_09305; 5'/3'-nucleotidase: AM586_20550.
Step 4: Adenosine => Inosine. Adenosine + H2O <=> Inosine + Ammonia (R01560, EC 3.5.4.4). Catalysed by adenosine deaminase: AM586_05960; purine-nucleoside/S-methyl-5'-thioadenosine phosphorylase / adenosine deaminase: AM586_13290.
Step 5: Inosine <=> Hypoxanthine. Inosine + Orthophosphate <=> Hypoxanthine + alpha-D-Ribose 1-phosphate (R01863, EC 2.4.2.1). Catalysed by purine-nucleoside phosphorylase: AM586_06080; purine-nucleoside/S-methyl-5'-thioadenosine phosphorylase / adenosine deaminase: AM586_13290.
Step 6: Hypoxanthine => Xanthine. Hypoxanthine + NAD+ + H2O <=> Xanthine + NADH + H+ (R01768, EC 1.17.1.4). Catalysed by xanthine dehydrogenase YagR molybdenum-binding subunit: AM586_07205, AM586_26570, AM586_00070, AM586_15945; xanthine dehydrogenase YagS FAD-binding subunit: AM586_07210, AM586_26565, AM586_00075, AM586_15950; xanthine dehydrogenase small subunit: AM586_05940; xanthine dehydrogenase large subunit: AM586_05945; xanthine dehydrogenase YagT iron-sulfur-binding subunit: AM586_07215, AM586_26560, AM586_15955.
Step 7: Xanthine => Urate. Xanthine + NAD+ + H2O <=> Urate + NADH + H+ (R02103, EC 1.17.1.4). Catalysed by xanthine dehydrogenase YagR molybdenum-binding subunit: AM586_07205, AM586_26570, AM586_00070, AM586_15945; xanthine dehydrogenase YagS FAD-binding subunit: AM586_07210, AM586_26565, AM586_00075, AM586_15950; xanthine dehydrogenase small subunit: AM586_05940; xanthine dehydrogenase large subunit: AM586_05945; xanthine dehydrogenase YagT iron-sulfur-binding subunit: AM586_07215, AM586_26560, AM586_15955.

[Guanine ribonucleotide biosynthesis, IMP => GDP,GTP (module M00050, complete in this genome)]
Step 1: IMP => Xanthosine 5'-phosphate. IMP + NAD+ + H2O <=> Xanthosine 5'-phosphate + NADH + H+ (R01130, EC 1.1.1.205). Catalysed by IMP dehydrogenase: AM586_16905.
Step 2: Xanthosine 5'-phosphate => GMP. ATP + Xanthosine 5'-phosphate + Ammonia <=> AMP + Diphosphate + GMP (R01230, EC 6.3.5.2). Catalysed by GMP synthase (glutamine-hydrolysing): guaA (AM586_16900). Alternatively: ATP + Xanthosine 5'-phosphate + L-Glutamine + H2O <=> AMP + Diphosphate + GMP + L-Glutamate (R01231, EC 6.3.5.2). Catalysed by GMP synthase (glutamine-hydrolysing): guaA.
Step 3: GMP <=> GDP. ATP + GMP <=> ADP + GDP (R00332, EC 2.7.4.8). Catalysed by guanylate kinase: AM586_22155.
Step 4: GDP <=> GTP. ATP + GDP <=> ADP + GTP (R00330, EC 2.7.4.6). Catalysed by nucleoside-diphosphate kinase: AM586_20505.

[Adenine ribonucleotide biosynthesis, IMP => ADP,ATP (module M00049, complete in this genome)]
Step 1: IMP => N6-(1,2-Dicarboxyethyl)-AMP. GTP + IMP + L-Aspartate <=> GDP + Orthophosphate + N6-(1,2-Dicarboxyethyl)-AMP (R01135, EC 6.3.4.4). Catalysed by adenylosuccinate synthase: AM586_20435.
Step 2: N6-(1,2-Dicarboxyethyl)-AMP => AMP. N6-(1,2-Dicarboxyethyl)-AMP <=> Fumarate + AMP (R01083, EC 4.3.2.2). Catalysed by adenylosuccinate lyase: AM586_26135.
Step 3: AMP <=> ADP. ATP + AMP <=> 2 ADP (R00127, EC 2.7.4.3). Catalysed by adenylate kinase: AM586_08505.
Step 4: ADP <=> ATP. ATP + NDP <=> ADP + Nucleoside triphosphate (R00331, EC 2.7.4.6). Catalysed by nucleoside-diphosphate kinase: AM586_20505.

[Deoxyribonucleotide biosynthesis, ADP/GDP/CDP/UDP => dATP/dGTP/dCTP/dUTP (module M00053, complete in this genome)]
Step 1: ADP => dADP. dADP + Thioredoxin disulfide + H2O <=> Thioredoxin + ADP (R02017, EC 1.17.4.1). Catalysed by ribonucleoside-diphosphate reductase alpha chain: AM586_24470; ribonucleoside-diphosphate reductase beta chain: AM586_24465.
Step 2: dADP <=> dATP. ATP + dADP <=> ADP + dATP (R01137, EC 2.7.4.6). Catalysed by nucleoside-diphosphate kinase: AM586_20505.
Step 3: New starting compound: GDP => dGDP. dGDP + Thioredoxin disulfide + H2O <=> GDP + Thioredoxin (R02019, EC 1.17.4.1). Catalysed by ribonucleoside-diphosphate reductase alpha chain: AM586_24470; ribonucleoside-diphosphate reductase beta chain: AM586_24465.
Step 4: dGDP <=> dGTP. ATP + dGDP <=> ADP + dGTP (R01857, EC 2.7.4.6). Catalysed by nucleoside-diphosphate kinase: AM586_20505.
Step 5: New starting compound: CDP => dCDP. dCDP + Thioredoxin disulfide + H2O <=> Thioredoxin + CDP (R02024, EC 1.17.4.1). Catalysed by ribonucleoside-diphosphate reductase alpha chain: AM586_24470; ribonucleoside-diphosphate reductase beta chain: AM586_24465.
Step 6: dCDP => dCTP. ATP + dCDP <=> ADP + dCTP (R02326, EC 2.7.4.6). Catalysed by nucleoside-diphosphate kinase: AM586_20505.
Step 7: New starting compound: UDP => dUDP. dUDP + Thioredoxin disulfide + H2O <=> Thioredoxin + UDP (R02018, EC 1.17.4.1). Catalysed by ribonucleoside-diphosphate reductase alpha chain: AM586_24470; ribonucleoside-diphosphate reductase beta chain: AM586_24465.
Step 8: dUDP => dUTP. ATP + dUDP <=> ADP + dUTP (R02331, EC 2.7.4.6). Catalysed by nucleoside-diphosphate kinase: AM586_20505.

[Guanine ribonucleotide degradation, GMP => Urate (module M00959, complete in this genome)]
Step 1: GMP => Guanosine. GMP + H2O <=> Guanosine + Orthophosphate (R01227, EC 3.1.3.5). Catalysed by 5'-nucleotidase: AM586_05970, AM586_09305; 5'/3'-nucleotidase: AM586_20550.
Step 2: Guanosine <=> Guanine. Guanosine + Orthophosphate <=> Guanine + alpha-D-Ribose 1-phosphate (R02147, EC 2.4.2.1). Catalysed by purine-nucleoside phosphorylase: AM586_06080; purine-nucleoside/S-methyl-5'-thioadenosine phosphorylase / adenosine deaminase: AM586_13290.
Step 3: Guanine => Xanthine. Guanine + H2O <=> Xanthine + Ammonia (R01676, EC 3.5.4.3). Catalysed by guanine deaminase: AM586_05955.
Step 4: Xanthine => Urate. Reaction R02103 (AM586_07205, AM586_26570, AM586_00070, AM586_15945, AM586_07210, AM586_26565, AM586_00075, AM586_15950, AM586_05940, AM586_05945, AM586_07215, AM586_26560, AM586_15955), as in step 7 of module M00958.

[Further reactions]
  5-Hydroxyisourate => 5-Hydroxy-2-oxo-4-ureido-2,5-dihydro-1H-imidazole-5-carboxylate. 5-Hydroxyisourate + H2O <=> 5-Hydroxy-2-oxo-4-ureido-2,5-dihydro-1H-imidazole-5-carboxylate (R06601, EC 3.5.2.17). Catalysed by 5-hydroxyisourate hydrolase: AM586_18400, AM586_14145.
  (S)-Allantoin <=> Allantoate. (S)-Allantoin + H2O <=> Allantoate (R02425, EC 3.5.2.5). Catalysed by allantoinase: AM586_14135.
  D-Ribose 5-phosphate => 5-Phospho-alpha-D-ribose 1-diphosphate. ATP + D-Ribose 5-phosphate <=> AMP + 5-Phospho-alpha-D-ribose 1-diphosphate (R01049, EC 2.7.6.1). Catalysed by ribose-phosphate pyrophosphokinase: AM586_03025.
  1-(5'-Phosphoribosyl)-5-amino-4-imidazolecarboxamide <=> 5-Amino-4-imidazolecarboxyamide. 1-(5'-Phosphoribosyl)-5-amino-4-imidazolecarboxamide + Diphosphate <=> 5-Amino-4-imidazolecarboxyamide + 5-Phospho-alpha-D-ribose 1-diphosphate (R04378, EC 2.4.2.7). Catalysed by adenine phosphoribosyltransferase: AM586_22805.
  AMP => Adenine. AMP + H2O <=> Adenine + D-Ribose 5-phosphate (R00182, EC 3.2.2.4). Catalysed by pyrimidine/purine-5'-nucleotide nucleosidase: AM586_13560.
  Adenine => Hypoxanthine. Adenine + H2O <=> Hypoxanthine + Ammonia (R01244, EC 3.5.4.2). Catalysed by adenine deaminase: AM586_22605.
  Hypoxanthine => IMP. IMP + Diphosphate <=> Hypoxanthine + 5-Phospho-alpha-D-ribose 1-diphosphate (R01132, EC 2.4.2.8). Catalysed by hypoxanthine phosphoribosyltransferase: AM586_01350.
  Adenine <=> Deoxyadenosine. Deoxyadenosine + Orthophosphate <=> Adenine + 2-Deoxy-D-ribose 1-phosphate (R02557, EC 2.4.2.1). Catalysed by purine-nucleoside phosphorylase: AM586_06080.
  dAMP <=> dADP. ATP + dAMP <=> ADP + dADP (R01547, EC 2.7.4.3). Catalysed by adenylate kinase: AM586_08505.
  dAMP <=> Deoxyadenosine. dAMP + H2O <=> Deoxyadenosine + Orthophosphate (R02088, EC 3.1.3.5, 3.1.3.89). Catalysed by 5'-nucleotidase: AM586_05970, AM586_09305; 5'/3'-nucleotidase: AM586_20550; 5'-nucleotidase: AM586_18045.
  Deoxyadenosine => Deoxyinosine. Deoxyadenosine + H2O <=> Deoxyinosine + Ammonia (R02556, EC 3.5.4.4). Catalysed by adenosine deaminase: AM586_05960.
  Deoxyinosine <=> Hypoxanthine. Deoxyinosine + Orthophosphate <=> Hypoxanthine + 2-Deoxy-D-ribose 1-phosphate (R02748, EC 2.4.2.1). Catalysed by purine-nucleoside phosphorylase: AM586_06080.
  AMP <=> Adenine. AMP + Diphosphate <=> Adenine + 5-Phospho-alpha-D-ribose 1-diphosphate (R00190, EC 2.4.2.7). Catalysed by adenine phosphoribosyltransferase: AM586_22805.
  Adenosine <=> AMP. ATP + Adenosine <=> ADP + AMP (R00185, EC 2.7.1.20). Catalysed by adenosine kinase: AM586_24430.
  Adenosine <=> Adenine. Adenosine + Orthophosphate <=> Adenine + alpha-D-Ribose 1-phosphate (R01561, EC 2.4.2.1). Catalysed by purine-nucleoside phosphorylase: AM586_06080; purine-nucleoside/S-methyl-5'-thioadenosine phosphorylase / adenosine deaminase: AM586_13290.
  Xanthine => Xanthosine 5'-phosphate. Xanthosine 5'-phosphate + Diphosphate <=> Xanthine + 5-Phospho-alpha-D-ribose 1-diphosphate (R02142, EC 2.4.2.8). Catalysed by hypoxanthine phosphoribosyltransferase: AM586_01350.
  Xanthosine 5'-phosphate => Xanthosine. Xanthosine 5'-phosphate + H2O <=> Xanthosine + Orthophosphate (R02719, EC 3.1.3.5). Catalysed by 5'-nucleotidase: AM586_05970, AM586_09305; 5'/3'-nucleotidase: AM586_20550.
  Xanthosine <=> Xanthine. Xanthosine + Orthophosphate <=> Xanthine + alpha-D-Ribose 1-phosphate (R02297, EC 2.4.2.1). Catalysed by purine-nucleoside phosphorylase: AM586_06080.
  Urea => HCO3- + Ammonia. Urea + 2 H2O <=> HCO3- + 2 Ammonia (R13420, EC 3.5.1.5). Catalysed by urease subunit alpha: ureC (AM586_12175); urease subunit beta: ureB (AM586_12170); urease subunit gamma: ureA (AM586_12165).
  P1,P4-Bis(5'-adenosyl)tetraphosphate => ADP. P1,P4-Bis(5'-adenosyl)tetraphosphate + H2O <=> 2 ADP (R00125, EC 3.6.1.41). Catalysed by bis(5'-nucleosyl)-tetraphosphatase (symmetrical): AM586_24265.
  ATP => 3',5'-Cyclic AMP. ATP <=> 3',5'-Cyclic AMP + Diphosphate (R00089, EC 4.6.1.1). Catalysed by adenylate cyclase: AM586_23765, AM586_20860.
  Guanine => GMP. GMP + Diphosphate <=> Guanine + 5-Phospho-alpha-D-ribose 1-diphosphate (R01229, EC 2.4.2.8). Catalysed by hypoxanthine phosphoribosyltransferase: AM586_01350.
  dGTP => dGMP. dGTP + H2O <=> dGMP + Diphosphate (R01855, EC 3.6.1.-). Catalysed by XTP/dITP diphosphohydrolase: AM586_22110.
  dGMP <=> Deoxyguanosine. dGMP + H2O <=> Deoxyguanosine + Orthophosphate (R01968, EC 3.1.3.5, 3.1.3.89). Catalysed by 5'-nucleotidase: AM586_05970, AM586_09305; 5'/3'-nucleotidase: AM586_20550; 5'-nucleotidase: AM586_18045.
  dGMP <=> dGDP. ATP + dGMP <=> ADP + dGDP (R02090, EC 2.7.4.8). Catalysed by guanylate kinase: AM586_22155.
  N6-Succino-2-amino-2'-deoxyadenylate => dZMP. N6-Succino-2-amino-2'-deoxyadenylate <=> dZMP + Fumarate (R12851, EC 4.3.2.2). Catalysed by adenylosuccinate lyase: AM586_26135.
  dZMP => dZDP. dZMP + ATP <=> dZDP + ADP (R12852, EC 2.7.4.8). Catalysed by guanylate kinase: AM586_22155.
  dZDP => dZTP. dZDP + ATP <=> dZTP + ADP (R12853, EC 2.7.4.6). Catalysed by nucleoside-diphosphate kinase: AM586_20505.
  Deoxyguanosine <=> Guanine. Deoxyguanosine + Orthophosphate <=> Guanine + 2-Deoxy-D-ribose 1-phosphate (R01969, EC 2.4.2.1). Catalysed by purine-nucleoside phosphorylase: AM586_06080.
  dGTP => Deoxyguanosine. dGTP + H2O <=> Deoxyguanosine + Triphosphate (R01856, EC 3.1.5.1). Catalysed by dGTPase: AM586_02985.
  GTP => Guanosine 3'-diphosphate 5'-triphosphate. ATP + GTP <=> AMP + Guanosine 3'-diphosphate 5'-triphosphate (R00429, EC 2.7.6.5). Catalysed by GTP pyrophosphokinase: AM586_17815; GTP diphosphokinase / guanosine-3',5'-bis(diphosphate) 3'-diphosphatase: AM586_22165.
  Guanosine 3'-diphosphate 5'-triphosphate <=> Guanosine 3',5'-bis(diphosphate). Guanosine 3'-diphosphate 5'-triphosphate + H2O <=> Guanosine 3',5'-bis(diphosphate) + Orthophosphate (R03409, EC 3.6.1.11, 3.6.1.40). Catalysed by exopolyphosphatase / guanosine-5'-triphosphate,3'-diphosphate pyrophosphatase: AM586_11795, AM586_10540.
  Guanosine 3',5'-bis(diphosphate) <=> GDP. Guanosine 3',5'-bis(diphosphate) + H2O <=> GDP + Diphosphate (R00336, EC 3.1.7.2). Catalysed by GTP diphosphokinase / guanosine-3',5'-bis(diphosphate) 3'-diphosphatase: AM586_22165.
  GTP => 3',5'-Cyclic GMP. GTP <=> 3',5'-Cyclic GMP + Diphosphate (R00434, EC 4.6.1.1). Catalysed by adenylate cyclase: AM586_23765, AM586_20860.
  IDP <=> ITP. ATP + IDP <=> ADP + ITP (R00722, EC 2.7.4.6). Catalysed by nucleoside-diphosphate kinase: AM586_20505.
  ITP => IMP. ITP + H2O <=> IMP + Diphosphate (R00720, EC 3.6.1.66). Catalysed by XTP/dITP diphosphohydrolase: AM586_22110.
  ADP-ribose => D-Ribose 5-phosphate. ADP-ribose + H2O <=> AMP + D-Ribose 5-phosphate (R01054, EC 3.6.1.13, 3.6.1.-). Catalysed by ADP-ribose diphosphatase: AM586_19835.
  alpha-D-Ribose 1-phosphate <=> D-Ribose 5-phosphate (R01057, EC 5.4.2.2, 5.4.2.7). Catalysed by phosphoglucomutase: AM586_23335; phosphopentomutase: AM586_06085; phosphomannomutase / phosphoglucomutase: AM586_24250.
  XTP => Xanthosine 5'-phosphate. XTP + H2O <=> Xanthosine 5'-phosphate + Diphosphate (R02720, EC 3.6.1.66). Catalysed by XTP/dITP diphosphohydrolase: AM586_22110.
  dIDP <=> dITP. ATP + dIDP <=> ADP + dITP (R03530, EC 2.7.4.6). Catalysed by nucleoside-diphosphate kinase: AM586_20505.
  dITP => 2'-Deoxyinosine 5'-phosphate. dITP + H2O <=> 2'-Deoxyinosine 5'-phosphate + Diphosphate (R03531, EC 3.6.1.66). Catalysed by XTP/dITP diphosphohydrolase: AM586_22110.
  2',3'-Cyclic AMP => 3'-AMP. 2',3'-Cyclic AMP + H2O <=> 3'-AMP (R03537, EC 3.1.4.16). Catalysed by 2',3'-cyclic-nucleotide 2'-phosphodiesterase / 3'-nucleotidase: AM586_13580.
  3'-AMP => Adenosine. 3'-AMP + H2O <=> Adenosine + Orthophosphate (R01562, EC 3.1.3.6). Catalysed by 2',3'-cyclic-nucleotide 2'-phosphodiesterase / 3'-nucleotidase: AM586_13580; 5'/3'-nucleotidase: AM586_20550.
  2',3'-Cyclic GMP => Guanosine 3'-phosphate. 2',3'-Cyclic GMP + H2O <=> Guanosine 3'-phosphate (R05135, EC 3.1.4.16). Catalysed by 2',3'-cyclic-nucleotide 2'-phosphodiesterase / 3'-nucleotidase: AM586_13580.
  Guanosine 3'-phosphate => Guanosine. Guanosine 3'-phosphate + H2O <=> Guanosine + Orthophosphate (R02148, EC 3.1.3.6). Catalysed by 2',3'-cyclic-nucleotide 2'-phosphodiesterase / 3'-nucleotidase: AM586_13580; 5'/3'-nucleotidase: AM586_20550.
  Sulfate => Adenylyl sulfate. ATP + Sulfate <=> Diphosphate + Adenylyl sulfate (R00529, EC 2.7.7.4). Catalysed by sulfate adenylyltransferase subunit 1: AM586_09025; sulfate adenylyltransferase subunit 2: AM586_09030.

[Modules complete in this genome]
  De novo purine biosynthesis, PRPP + glutamine => IMP (M00048)
  Adenine ribonucleotide biosynthesis, IMP => ADP,ATP (M00049)
  Guanine ribonucleotide biosynthesis, IMP => GDP,GTP (M00050)
  Deoxyribonucleotide biosynthesis, ADP/GDP/CDP/UDP => dATP/dGTP/dCTP/dUTP (M00053)
  PRPP biosynthesis, ribose-5P => PRPP (M00005)
  Guanine ribonucleotide degradation, GMP => Urate (M00959)
  Adenine ribonucleotide degradation, AMP => Urate (M00958)
